Gut microbiome atlas model msp_1814: Taurine and hypotaurine metabolism
Organism: unclassified Parabacteroides (metagenomic species pangenome msp_1814)
4 reactions.
The model file names no subsystems; reactions are grouped by the subsystem or pathway that their identifiers have in BiGG, VMH, KEGG or MetaCyc, so a group may be only a fragment of its pathway.

1. Acetyl-CoA:orthophosphate acetyltransferase, EC 2.3.1.8
   Phosphate + Acetyl-CoA + H+ <=> CoA + Acetylphosphate  (cytosol)

2. ATP:acetate phosphotransferase, EC 2.7.2.1, 2.7.2.15
   ADP + Acetylphosphate => ATP + Acetate + H+  (cytosol)

3. 3-Sulfoalanine carboxy-lyase, EC 4.1.1.15, 4.1.1.29
   H+ + L-Cysteate => CO2 + Taurine  (cytosol)

4. 3-Sulfino-L-alanine carboxy-lyase, EC 4.1.1.15, 4.1.1.29
   H+ + 3-Sulfinoalanine => CO2 + Hypotaurine  (cytosol)